Phosphatidylethanolamine biosynthesis in Denitratisoma oestradiolicum

Class: Phospholipid metabolism. Proteins placed by automatic annotation (unreviewed entries).

Sub-pathway: phosphatidylethanolamine from CDP-diacylglycerol
Step 2 of 2: phosphatidylserine decarboxylase (EC 4.1.1.65). Genes: psd (DENOEST_1462, A0A6S6XWZ5)
  a 1,2-diacyl-sn-glycero-3-phospho-L-serine + H(+) = a 1,2-diacyl-sn-glycero-3-phosphoethanolamine + CO2 [RHEA:20828]
